One subsystem of Gut microbiome atlas model msp_0813, a genome-scale metabolic model of unclassified Muribaculaceae (metagenomic species pangenome msp_0813): 3 reactions.
The model file names no subsystems; reactions are grouped by the subsystem or pathway that their identifiers have in BiGG, VMH, KEGG or MetaCyc, so a group may be only a fragment of its pathway.

- Acyl-CoA + 1-Alkyl-sn-glycero-3-phosphate => CoA + 2-Acyl-1-alkyl-sn-glycero-3-phosphate in the cytosol. Acetyl-CoA:1-alkyl-sn-glycero-3-phosphate 2-O-acetyltransferase (EC 2.3.1.51), no gene assigned.
- H2O + Plasmenylethanolamine => Carboxylic acid + H+ + 1-Alkenylglycerophosphoethanolamine in the cytosol. Plasmenylethanolamine 2-acylhydrolase (EC 3.1.1.4), no gene assigned.
- H2O + 1-Radyl-2-acyl-sn-glycero-3-phosphocholine => Carboxylic acid + H+ + 1-Alkyl-sn-glycero-3-phosphocholine in the cytosol. Plasmanylcholine 2-acylhydrolase (EC 3.1.1.4), no gene assigned.

Subsystem: Ether lipid metabolism